Phosphatidylglycerol biosynthesis in Acidocella aminolytica 101 = DSM 11237

Class: Phospholipid metabolism. Proteins placed by automatic annotation (unreviewed entries).

Sub-pathway: phosphatidylglycerol from CDP-diacylglycerol
Step 2 of 2: phosphatidylglycerophosphatase (EC 3.1.3.27). Genes: Aam_119_015 (A0A0D6PJD9)
  a 1,2-diacyl-sn-glycero-3-phospho-(1'-sn-glycero-3'-phosphate) + H2O = a 1,2-diacyl-sn-glycero-3-phospho-(1'-sn-glycerol) + phosphate [RHEA:33751]
